Organism: Pseudorhodoferax soli. Proteins placed by automatic annotation (unreviewed entries).

Sub-pathway: isopentenyl diphosphate from 1-deoxy-D-xylulose 5-phosphate
Step 1 of 6: 1-deoxy-D-xylulose-5-phosphate reductoisomerase (EC 1.1.1.267). Genes: dxr (DES41_11767, A0A368X828)
  2-C-methyl-D-erythritol 4-phosphate + NADP(+) = 1-deoxy-D-xylulose 5-phosphate + NADPH + H(+) [RHEA:13717]
Step 2 of 6: 2-C-methyl-D-erythritol 4-phosphate cytidylyltransferase (EC 2.7.7.60). Genes: ispD (DES41_101172, A0A368Y853)
  2-C-methyl-D-erythritol 4-phosphate + CTP + H(+) = 4-CDP-2-C-methyl-D-erythritol + diphosphate [RHEA:13429]
Step 3 of 6: 4-(cytidine 5'-diphospho)-2-C-methyl-D-erythritol kinase (EC 2.7.1.148). Genes: ispE (DES41_102342, A0A368Y733)
  4-CDP-2-C-methyl-D-erythritol + ATP = 4-CDP-2-C-methyl-D-erythritol 2-phosphate + ADP + H(+) [RHEA:18437]
Step 4 of 6: 2-C-methyl-D-erythritol 2,4-cyclodiphosphate synthase (EC 4.6.1.12). Genes: ispF (DES41_101171, A0A368Y9T8)
  4-CDP-2-C-methyl-D-erythritol 2-phosphate = 2-C-methyl-D-erythritol 2,4-cyclic diphosphate + CMP [RHEA:23864]
Step 5 of 6: (E)-4-hydroxy-3-methylbut-2-enyl-diphosphate synthase (flavodoxin) (EC 1.17.7.3). Genes: ispG (DES41_101383, A0A368Y8N7)
  (2E)-4-hydroxy-3-methylbut-2-enyl diphosphate + oxidized [flavodoxin] + H2O + 2 H(+) = 2-C-methyl-D-erythritol 2,4-cyclic diphosphate + reduced [flavodoxin] [RHEA:43604]
Step 6 of 6: 4-hydroxy-3-methylbut-2-enyl diphosphate reductase (EC 1.17.7.4). Genes: ispH (DES41_101826, A0A368Y7F9)
  isopentenyl diphosphate + 2 oxidized [2Fe-2S]-[ferredoxin] + H2O = (2E)-4-hydroxy-3-methylbut-2-enyl diphosphate + 2 reduced [2Fe-2S]-[ferredoxin] + 2 H(+) [RHEA:24488]
  dimethylallyl diphosphate + 2 oxidized [2Fe-2S]-[ferredoxin] + H2O = (2E)-4-hydroxy-3-methylbut-2-enyl diphosphate + 2 reduced [2Fe-2S]-[ferredoxin] + 2 H(+) [RHEA:24825]

Pathway: isopentenyl diphosphate biosynthesis via DXP pathway (isoprenoid biosynthesis) in Pseudorhodoferax soli.
